Glycogen biosynthesis in Citricoccus muralis

Class: Glycan biosynthesis. Proteins placed by automatic annotation (unreviewed entries).

Member: glucose-1-phosphate adenylyltransferase (EC 2.7.7.27). Genes: glgC (C8E99_0883, A0A3D9LD30)
  alpha-D-glucose 1-phosphate + ATP + H(+) = ADP-alpha-D-glucose + diphosphate [RHEA:12120]
Member: maltokinase (EC 2.7.1.175). Genes: glgB (C8E99_2991, A0A3D9LI47)
  D-maltose + ATP = alpha-maltose 1-phosphate + ADP + H(+) [RHEA:31915]
